Type III secretion system in Curtobacterium flaccumfaciens pv. flaccumfaciens BRIP 70614

Genome GCF_017909455.1 (Actinomycetota); 3 of 37 orthologous groups present.

- SctL, Flagellar biosynthesis/Type III secretion system stator protein FliH/YscL/OrgB/HrpE, SctL family (COG1317): JG550_RS08710 (WP_209131033.1, 224 aa)
- SctN, Flagellar biosynthesis/Type III secretion system ATPase FliI/YscN/InvC/EscN, SctN family (COG1157): JG550_RS08715 (WP_209131035.1, 447 aa)
- SctQ, Flagellar biosynthesis/Type III secretion system protein FliN/YscQ/SpaO/HrcQ, SctQ family (COG1886): JG550_RS08845 (WP_111232773.1, 234 aa)
Not found in this genome: FlgN (COG3418), MltE (COG0741), LcrH (COG6021), LcrQ (COG6030), SctA (COG6009), SctB (COG6010), SctD (COG6011), SctE (COG5613), SctF (COG6012), SctG (COG3126), SctI (COG6013), SctJ (COG4669), SctK (COG6014), SctO (COG6015), SctP (COG6016), SctR (COG4790), SctS (COG4794), SctT (COG4791), SctU (COG4792), SctV (COG4789), SctW (COG6017), SycN (COG6023), TyeA (COG6024), YlqH (COG2257), YopE (COG6025), YopH (COG5599), YopM (COG4886), YopP (COG6026), YopR (COG6028), YopT (COG6029), YscB (COG6020), YscE (COG6019), YscG (COG6018), YscX (COG6022)
